Organism: Ectopseudomonas chengduensis. Proteins placed by automatic annotation (unreviewed entries).

Sub-pathway: D-glyceraldehyde 3-phosphate and glycerone phosphate from D-glucose
Step 2 of 4: glucose-6-phosphate isomerase (EC 5.3.1.9). Genes: pgi (SAMN05216576_112167, A0A1G6SX88)
  alpha-D-glucose 6-phosphate = beta-D-fructose 6-phosphate [RHEA:11816]
Step 4 of 4: fructose-bisphosphate aldolase (EC 4.1.2.13). Genes: SAMN05216576_101662 (A0A1G6JCT9)
  beta-D-fructose 1,6-bisphosphate = D-glyceraldehyde 3-phosphate + dihydroxyacetone phosphate [RHEA:14729]

Sub-pathway: D-glyceraldehyde 3-phosphate from glycerone phosphate
Step 1 of 1: triose-phosphate isomerase (EC 5.3.1.1). Genes: tpiA (SAMN05216576_112147, A0A1G6SUW1)
  D-glyceraldehyde 3-phosphate = dihydroxyacetone phosphate [RHEA:18585]

Sub-pathway: pyruvate from D-glyceraldehyde 3-phosphate
Step 2 of 5: phosphoglycerate kinase (EC 2.7.2.3). Genes: pgk (SAMN05216576_101659, A0A1G6JCE6)
  (2R)-3-phosphoglycerate + ATP = (2R)-3-phospho-glyceroyl phosphate + ADP [RHEA:14801]
Step 3 of 5: phosphoglycerate mutase (2,3-diphosphoglycerate-dependent) (EC 5.4.2.11); phosphoglycerate mutase (2,3-diphosphoglycerate-independent) (EC 5.4.2.12). Genes: gpmI (SAMN05216576_113102, A0A1G6T8Y9)
  (2R)-2-phosphoglycerate = (2R)-3-phosphoglycerate [RHEA:15901]
Step 4 of 5: phosphopyruvate hydratase (EC 4.2.1.11). Genes: eno (SAMN05216576_11840, A0A1G6VAU1)
  (2R)-2-phosphoglycerate = phosphoenolpyruvate + H2O [RHEA:10164]
Step 5 of 5: pyruvate kinase (EC 2.7.1.40). Genes: SAMN05216576_102258 (A0A1G6KXB0), SAMN05216576_105199 (A0A1G6NMU7)
  pyruvate + ATP = phosphoenolpyruvate + ADP + H(+) [RHEA:18157]

Pathway: glycolysis (carbohydrate degradation) in Ectopseudomonas chengduensis.
